Organism: Sus scrofa

Inferred computationally, by protein orthology, from the curated human pathway; names of forms and residue numbers follow that pathway's proteins.

Steps in order:

(1) The TRTK-12 fragment of F-actin capping protein alpha binds the AGER ligand S100B
Inputs: F-actin capping protein alpha protein fragment TRTK-12 + S100B homodimer
Outputs: F-actin capping protein fragment TRTK12:S100B homodimer
Takes place in: extracellular region
Where:
  F-actin capping protein alpha protein fragment TRTK-12 = any of CAPZA1(265-276), CAPZA2(265-276)
  S100B homodimer = complex of 2 S100B
  F-actin capping protein fragment TRTK12:S100B homodimer = complex of F-actin capping protein alpha protein fragment TRTK-12, S100B homodimer
Evidence (PubMed): 7540176, 12470955, 10399917
Next: step 2

(2) Advanced glycosylation end product-specific receptor (AGER/RAGE) is a multiligand receptor
Inputs: A0A8W4FET6 [plasma membrane] + AGER ligands [extracellular region]
Outputs: AGER ligands:AGER [plasma membrane]
Where:
  AGER ligands = any of AGE adducts:Peptide, S100A12 dimer, S100B homodimer, HMGB1, Homologues of APP(672-713), Homologues of APP(672-711)
  AGE adducts:Peptide = complex of Peptide, AGE adducts
  AGE adducts = any of NECML, N(6)-(1-carboxyethyl)-L-lysine
  NECML = N(6)-carboxymethyl-L-lysine
  S100A12 dimer = complex of 2 Homologues of S100A12
  Homologues of S100A12 = any of S100A12
  Homologues of APP(672-713) = any of APP(672-713)
  Homologues of APP(672-711) = any of APP(672-711)
  AGER ligands:AGER = complex of A0A8W4FET6, AGER ligands
Evidence (PubMed): 16133426, 8672512, 8751438, 19672558, 10531386, 10399917, 7592757

Members (7): A0A8W4FET6, APP, CAPZA1, CAPZA2, HMGB1, S100A12, S100B

Pathway: Advanced glycosylation endproduct receptor signaling
Reactome R-SSC-879415

Parent pathway: Innate Immune System

Evidence (PubMed): 16133426, 8672512, 8751438, 11723063, 10531386, 10399917, 15173891, 7592757